A KEGG organism pathway
Organism: Microtus oregoni (creeping vole) (Eukaryotes > Animals > Mammals > Rodents)
Projected from a reference pathway through KEGG orthologs, so not all of it need apply to this organism.

Interactions and regulation (reference wiring, genes placed by orthology):
  Key: -> activation, -| inhibition, => induced expression, =| repressed expression, --- binding, -+- dissociation, ..> indirect effect, -/- lost interaction, ... state change.
  Crh -> Crhr1/Crhr2
  Crhr1/Crhr2 -> Gnas/121440831 [GNAS]
  Gnas/121440831 [GNAS] -> Adcy1 group (Adcy1, Adcy2, Adcy4, Adcy5, Adcy6, Adcy7, Adcy8, Adcy9, 121439713 [ADCY3], 121439725 [ADCY3])
  Adcy1 group -> 3',5'-Cyclic AMP
  3',5'-Cyclic AMP -> Prkacb/Prkaca
  Prkacb/Prkaca -> Cacna1c group (Cacna1c, Cacna1d, Cacna1s, 121442677 [CACNA1F], 121444334 [CACNA1F])
  Prkacb/Prkaca -> Rap1b/121437958 [RAP1A]/121449757 [RAP1A]; Creb1 group (Creb1, Atf4, Creb3l1, Creb3l4, Creb3, Creb3l3, Creb3l2, Creb5, Atf6b, 121439096 [ATF2], 121439299 [ATF2]) (phosphorylation)
  Rap1b/121437958 [RAP1A]/121449757 [RAP1A] -> 121435346 [BRAF]/121463309 [BRAF]
  121435346 [BRAF]/121463309 [BRAF] -> Map2k1/Map2k2 (phosphorylation)
  Map2k1/Map2k2 -> Mapk3/Mapk1 (phosphorylation)
  Mapk3/Mapk1 -> Nr4a1 (phosphorylation)
  the complex of Men1 + Ash2l group (Ash2l, Rbbp5, Kmt2a, Kmt2d) => Cdkn2c; Cdkn2b; Cdkn1b
  Cdkn2b -| the complex of Ccnd1/121457865 [CCND1] + Cdk4/Cdk6/121461982 [CDK4]
  the complex of Ccnd1/121457865 [CCND1] + Cdk4/Cdk6/121461982 [CDK4] phosphorylates Rb1
  Rb1 -/- E2f1/E2f2/E2f3
  Cdkn2c -| the complex of Ccnd1/121457865 [CCND1] + Cdk4/Cdk6/121461982 [CDK4]
  Cdkn1b -| the complex of Cdk2 + Ccne1/Ccne2
  the complex of Cdk2 + Ccne1/Ccne2 phosphorylates Rb1
  Rasd1 -/- Gnai3 group (Gnai3, Gnai2, 121434752 [GNAI], 121437910 [GNAI], 121458947 [GNAI])
  Gnai3 group -| Adcy1 group
  Calcium cation -> Camk2g group (Camk2g, Camk2a, Camk2d, Camk2b, 121445229 [CAMK2])
  Camk2g group -> Rap1b/121437958 [RAP1A]/121449757 [RAP1A]
  2,3,7,8-Tetrachlorodibenzodioxin --- the complex of Ahr + Aip/Aipl1
  the complex of Ahr + 121437877 [ARNT]/121450566 [ARNT] => Cdkn1b
  Cdkn1a -| the complex of Cdk2 + Ccne1/Ccne2
  Usp8 -> Egfr
  Egfr -> Mapk3/Mapk1 (indirect effect)
  Agt -> Agtr1/121433907 [AGTR1]
  Agtr1/121433907 [AGTR1] -> Gnaq/Gna11
  Gnaq/Gna11 -> Plcb3 group (Plcb3, Plcb1, Plcb4, Plcb2)
  Plcb3 group -> D-myo-Inositol 1,4,5-trisphosphate
  D-myo-Inositol 1,4,5-trisphosphate -> Itpr1/Itpr2/Itpr3
  Mc2r -> Gnas/121440831 [GNAS]
  Prkacb/Prkaca -| Kcnk2
  Prkacb/Prkaca -> Nr5a1; Nr4a1; 121444220 [SP1]/121459388 [SP1]; Pbx1; Creb1 group
  Nr5a1 => 121453907 [CYP17A]; Star; Nceh1
  Creb1 group => Star; 121453907 [CYP17A]; Nceh1
  Pbx1 => 121453907 [CYP17A]; Star; Nceh1
  121444220 [SP1]/121459388 [SP1] => 121453907 [CYP17A]; Star; Nceh1
  Nr4a1 => 121453907 [CYP17A]; Star; Nceh1
  Calcium cation -| Kcnk2
  Wnt2b group (Wnt2b, Wnt2, Wnt3, Wnt3a, Wnt4, Wnt5b, Wnt5a, Wnt6, Wnt7b, Wnt7a, Wnt8b, Wnt9b, Wnt9a, Wnt10b, Wnt10a, Wnt16, Wnt1, 121442954 [WNT8], 121453656 [WNT8], 121450881 [WNT11], 121459039 [WNT11]) -> Fzd2 group (Fzd2, Fzd3, Fzd4, Fzd5, Fzd8, Fzd6, Fzd9, Fzd10, 121434768 [FZD1_7], 121445141 [FZD1_7], 121458637 [FZD1_7], 121458999 [FZD1_7])
  Fzd2 group -> Dvl2 group (Dvl2, Dvl3, 121443553 [DVL], 121448306 [DVL])
  Dvl2 group -| Gsk3b
  Gsk3b -| the complex of Apc2/121443013 [APC]/121453526 [APC] + Axin1/Axin2 + Ctnnb1 (phosphorylation)
  the complex of Apc2/121443013 [APC]/121453526 [APC] + Axin1/Axin2 + Ctnnb1 -> Tcf7 group (Tcf7, Tcf7l1, Tcf7l2, Lef1)

Genes:
  121438015: 3 beta-hydroxysteroid dehydrogenase/Delta 5-->4-isomerase type 2-like [K00070; EC 1.1.1.145, 5.3.3.1]
  Wnt2b (121437971): protein Wnt-2b [K00182]
  Wnt2 (121463415): protein Wnt-2 [K00182]
  Wnt3 (121436221): proto-oncogene Wnt-3 [K00312]
  Wnt3a (121457172): protein Wnt-3a [K00312]
  Wnt4 (121448785): protein Wnt-4 [K00408]
  Wnt5b (121435324): protein Wnt-5b [K00444]
  Wnt5a (121455289): protein Wnt-5a isoform X1 [K00444]
  Wnt6 (121447393): protein Wnt-6 isoform X1 [K00445]
  121445604: cholesterol monooxygenase (side-chain-cleaving) [K00498; EC 1.14.15.6]
  121453907: steroid 17alpha-monooxygenase / 17alpha-hydroxyprogesterone deacetylase [K00512; EC 1.14.14.19, 1.14.14.32]
  121435338: steroid 21-monooxygenase [K00513; EC 1.14.14.16]
  Wnt7b (121461270): protein Wnt-7b isoform X1 [K00572]
  Wnt7a (121465932): protein Wnt-7a isoform X1 [K00572]
  121442954: protein Wnt-8a-like [K00714]
  121453656: protein Wnt-8a [K00714]
  Wnt8b (121454090): protein Wnt-8b [K00714]
  Wnt9b (121436027): protein Wnt-9b [K01064]
  Wnt9a (121456099): protein Wnt-9a [K01064]
  Wnt10b (121441477): protein Wnt-10b [K01357]
  Wnt10a (121447471): protein Wnt-10a [K01357]
  121450881: protein Wnt-11 isoform X1 [K01384]
  121459039: protein Wnt-11 isoform X1 [K01384]
  Wnt16 (121463445): protein Wnt-16 [K01558]
  Fh (121435777): fumarate hydratase, mitochondrial [K01679; EC 4.2.1.2]
  121443013: adenomatous polyposis coli protein-like isoform X1 [K02085]
  121453526: adenomatous polyposis coli protein isoform X1 [K02085]
  Apc2 (121459412): adenomatous polyposis coli protein 2 isoform X1 [K02085]
  121461982: cyclin-dependent kinase 4-like [K02089; EC 2.7.11.22]
  Cdk4 (121463961): cyclin-dependent kinase 4 [K02089; EC 2.7.11.22]
  Cdk6 (121463532): cyclin-dependent kinase 6 [K02091; EC 2.7.11.22]
  Ctnnb1 (121464283): catenin beta-1 [K02105]
  Axin1 (121463835): axin-1 isoform X1 [K02157]
  Cdk2 (121464192): cyclin-dependent kinase 2 isoform X1 [K02206; EC 2.7.11.22]
  Fzd2 (121436322): frizzled-2 [K02235]
  Fzd3 (121458839): frizzled-3 isoform X1 [K02329]
  121443553: segment polarity protein dishevelled homolog DVL-1 isoform X1 [K02353]
  121448306: segment polarity protein dishevelled homolog DVL-1 isoform X1 [K02353]
  Dvl2 (121456540): segment polarity protein dishevelled homolog DVL-2 [K02353]
  Dvl3 (121464917): segment polarity protein dishevelled homolog DVL-3 isoform X1 [K02353]
  Fzd4 (121446844): frizzled-4 [K02354]
  Fzd5 (121433430): frizzled-5 [K02375]
  Fzd8 (121447041): frizzled-8 [K02375]
  Fzd6 (121437706): frizzled-6 [K02376]
  121434768: frizzled-1 [K02432]
  121445141: frizzled-7 [K02432]
  121458637: frizzled-7 [K02432]
  121458999: frizzled-1 [K02432]
  Tcf7 (121456269): transcription factor 7 isoform X1 [K02620]
  Fzd9 (121446230): frizzled-9 [K02842]
  Fzd10 (121446467): frizzled-10 [K02842]
  Gsk3b (121461919): glycogen synthase kinase-3 beta isoform X1 [K03083; EC 2.7.11.26]
  Wnt1 (121441513): proto-oncogene Wnt-1 [K03209]
  121433907: type-1A angiotensin II receptor [K04166]
  Agtr1 (121452947): type-1 angiotensin II receptor [K04166]
  Mc2r (121438741): melanocortin 2 receptor [K04200]
  Prkacb (121451033): cAMP-dependent protein kinase catalytic subunit beta isoform X1 [K04345; EC 2.7.11.11]
  Prkaca (121455756): cAMP-dependent protein kinase catalytic subunit alpha [K04345; EC 2.7.11.11]
  121437958: ras-related protein Rap-1A [K04353]
  121449757: ras-related protein Rap-1A [K04353]
  Egfr (121459895): epidermal growth factor receptor isoform X1 [K04361; EC 2.7.10.1]
  121435346: serine/threonine-protein kinase B-raf isoform X1 [K04365; EC 2.7.11.1]
  121463309: serine/threonine-protein kinase B-raf isoform X1 [K04365; EC 2.7.11.1]
  Map2k1 (121466018): dual specificity mitogen-activated protein kinase kinase 1 [K04368; EC 2.7.12.2]
  Map2k2 (121459389): dual specificity mitogen-activated protein kinase kinase 2 [K04369; EC 2.7.12.2]
  Mapk3 (121458143): mitogen-activated protein kinase 3 [K04371; EC 2.7.11.24]
  Mapk1 (121464725): mitogen-activated protein kinase 1 [K04371; EC 2.7.11.24]
  Atf4 (121461039): cyclic AMP-dependent transcription factor ATF-4 [K04374]
  Axin2 (121436256): axin-2 isoform X1 [K04385]
  121439096: cyclic AMP-dependent transcription factor ATF-2 isoform X1 [K04450]
  121439299: cyclic AMP-dependent transcription factor ATF-2 isoform X1 [K04450]
  Nr4a1 (121444253): nuclear receptor subfamily 4 group A member 1 [K04465]
  Tcf7l1 (121437942): transcription factor 7-like 1 isoform X1 [K04490]
  Tcf7l2 (121453859): transcription factor 7-like 2 isoform X1 [K04491]
  Lef1 (121450203): lymphoid enhancer-binding factor 1 isoform X1 [K04492]
  Ccnd1 (121454505): G1/S-specific cyclin-D1 [K04503]
  121457865: G1/S-specific cyclin-D1 [K04503]
  Camk2g (121438612): calcium/calmodulin-dependent protein kinase type II subunit gamma isoform X1 [K04515; EC 2.7.11.17]
  Camk2a (121440610): calcium/calmodulin-dependent protein kinase type II subunit alpha isoform X1 [K04515; EC 2.7.11.17]
  121445229: calcium/calmodulin-dependent protein kinase (CaM kinase) II [K04515; EC 2.7.11.17]
  Camk2d (121449426): calcium/calmodulin-dependent protein kinase type II subunit delta isoform X1 [K04515; EC 2.7.11.17]
  Camk2b (121459565): calcium/calmodulin-dependent protein kinase type II subunit beta isoform X1 [K04515; EC 2.7.11.17]
  Crhr1 (121436283): corticotropin releasing hormone receptor 1 [K04578]
  Crhr2 (121439571): corticotropin releasing hormone receptor 2 [K04579]
  121434752: guanine nucleotide-binding protein G(i) subunit alpha-1 [K04630]
  121437910: guanine nucleotide-binding protein G(i) subunit alpha-3 [K04630]
  Gnai3 (121446778): guanine nucleotide-binding protein G(i) subunit alpha-3 [K04630]
  121458947: guanine nucleotide-binding protein G(i) subunit alpha-1 [K04630]
  Gnai2 (121464390): guanine nucleotide-binding protein G(i) subunit alpha-2 [K04630]
  Gnas (121440830): guanine nucleotide-binding protein G(s) subunit alpha isoforms XLas isoform X1 [K04632]
  121440831: neuroendocrine secretory protein 55-like [K04632]
  Gnaq (121454687): guanine nucleotide-binding protein G(q) subunit alpha [K04634]
  Gna11 (121459559): guanine nucleotide-binding protein subunit alpha-11 [K04635]
  121444220: transcription factor Sp1 [K04684]
  121459388: transcription factor Sp1-like [K04684]
  Cacna1c (121441414): voltage-dependent L-type calcium channel subunit alpha-1C isoform X1 [K04850]
  Cacna1d (121454953): voltage-dependent L-type calcium channel subunit alpha-1D isoform X1 [K04851]
  121442677: voltage-dependent calcium channel L type alpha-1F [K04853]
  121444334: voltage-dependent calcium channel L type alpha-1F [K04853]
  Cacna1g (121457077): voltage-dependent calcium channel T type alpha-1G [K04854]
  Cacna1h (121463571): voltage-dependent calcium channel T type alpha-1H [K04855]
  Cacna1i (121461033): voltage-dependent calcium channel T type alpha-1I [K04856]
  Cacna1s (121444275): LOW QUALITY PROTEIN: voltage-dependent L-type calcium channel subunit alpha-1S [K04857]
  Kcna4 (121465838): potassium voltage-gated channel Shaker-related subfamily A member 4 [K04877]
  Kcnk2 (121435889): potassium channel subfamily K member 2 [K04913]
  Itpr1 (121440758): inositol 1,4,5-trisphosphate receptor type 1 isoform X1 [K04958]
  Itpr2 (121433763): inositol 1,4,5-trisphosphate receptor type 2 [K04959]
  Itpr3 (121435401): inositol 1,4,5-trisphosphate receptor type 3 isoform X1 [K04960]
  Crh (121458464): corticotropin-releasing hormone [K05256]
  Plcb3 (121454560): 1-phosphatidylinositol 4,5-bisphosphate phosphodiesterase beta-3 [K05858; EC 3.1.4.11]
  Plcb1 (121460033): 1-phosphatidylinositol 4,5-bisphosphate phosphodiesterase beta-1 isoform X1 [K05858; EC 3.1.4.11]
  Plcb4 (121460541): 1-phosphatidylinositol 4,5-bisphosphate phosphodiesterase beta-4 isoform X1 [K05858; EC 3.1.4.11]
  Plcb2 (121465646): 1-phosphatidylinositol 4,5-bisphosphate phosphodiesterase beta-2 isoform X1 [K05858; EC 3.1.4.11]
  Creb1 (121433487): cyclic AMP-responsive element-binding protein 1 isoform X1 [K05870]
  Rb1 (121459112): retinoblastoma-associated protein [K06618]
  E2f3 (121434086): transcription factor E2F3 isoform X1 [K06620]
  Cdkn2b (121448689): cyclin-dependent kinase 4 inhibitor B isoform X1 [K06621]
  Cdkn2c (121447806): cyclin-dependent kinase 4 inhibitor C [K06622]
  Cdkn1b (121441659): cyclin-dependent kinase inhibitor 1B [K06624]
  Cdkn1a (121435589): cyclin-dependent kinase inhibitor 1 [K06625]
  Ccne1 (121443216): G1/S-specific cyclin-E1 [K06626]
  Ccne2 (121451458): G1/S-specific cyclin-E2 [K06626]
  Rap1b (121461538): ras-related protein Rap-1b [K07836]
  Rasd1 (121456080): RAS, dexamethasone-induced Ras-related protein 1 [K07843]
  Adcy1 (121459308): adenylate cyclase type 1 [K08041; EC 4.6.1.1]
  Adcy2 (121433645): adenylate cyclase type 2 [K08042; EC 4.6.1.1]
  121439713: adenylate cyclase 3 [K08043; EC 4.6.1.1]
  121439725: adenylate cyclase 3 [K08043; EC 4.6.1.1]
  Adcy4 (121434995): adenylate cyclase type 4 [K08044; EC 4.6.1.1]
  Adcy5 (121461694): adenylate cyclase type 5 [K08045; EC 4.6.1.1]
  Adcy6 (121441427): adenylate cyclase type 6 isoform X1 [K08046; EC 4.6.1.1]
  Adcy7 (121446853): adenylate cyclase type 7 [K08047; EC 4.6.1.1]
  Adcy8 (121461516): adenylate cyclase type 8 isoform X1 [K08048; EC 4.6.1.1]
  Adcy9 (121463621): adenylate cyclase type 9 isoform X1 [K08049; EC 4.6.1.1]
  Nr5a1 (121463091): steroidogenic factor 1 [K08560]
  Creb5 (121439698): cyclic AMP-responsive element-binding protein 5 isoform X1 [K09047]
  Creb3l1 (121437635): cyclic AMP-responsive element-binding protein 3-like protein 1 [K09048]
  Creb3l4 (121450873): cyclic AMP-responsive element-binding protein 3-like protein 4 [K09048]
  Creb3 (121458259): cyclic AMP-responsive element-binding protein 3 [K09048]
  Creb3l3 (121459918): cyclic AMP-responsive element-binding protein 3-like protein 3 isoform X1 [K09048]
  Creb3l2 (121463404): cyclic AMP-responsive element-binding protein 3-like protein 2 [K09048]
  Atf6b (121435241): cyclic AMP-dependent transcription factor ATF-6 beta isoform X1 [K09049]
  Ahr (121452476): aryl hydrocarbon receptor [K09093]
  121437877: aryl hydrocarbon receptor nuclear translocator isoform X1 [K09097]
  121450566: aryl hydrocarbon receptor nuclear translocator isoform X1 [K09097]
  Kmt2a (121438253): histone-lysine N-methyltransferase 2A isoform X1 [K09186; EC 2.1.1.354]
  Kmt2d (121441441): histone-lysine N-methyltransferase 2D isoform X1 [K09187; EC 2.1.1.354]
  Pbx1 (121454881): pre-B-cell leukemia transcription factor 1 isoform X1 [K09355]
  E2f2 (121448904): transcription factor E2F2 isoform X1 [K09389]
  Agt (121447304): angiotensinogen [K09821]
  Usp8 (121465596): ubiquitin carboxyl-terminal hydrolase 8 [K11839; EC 3.4.19.12]
  Ldlr (121451746): low-density lipoprotein receptor isoform X1 [K12473]
  121439071: dual 3',5'-cyclic-AMP and -GMP phosphodiesterase 11A [K13298; EC 3.1.4.17, 3.1.4.35]
  Pde11a (121439302): dual 3',5'-cyclic-AMP and -GMP phosphodiesterase 11A [K13298; EC 3.1.4.17, 3.1.4.35]
  Scarb1 (121446471): scavenger receptor class B member 1 isoform X1 [K13885]
  Nceh1 (121452818): neutral cholesterol ester hydrolase 1 [K14349; EC 3.1.1.-]
  Rbbp5 (121446087): COMPASS component SWD1 [K14961]
  Ash2l (121462364): Set1/Ash2 histone methyltransferase complex subunit ASH2 [K14964]
  Men1 (121454520): menin [K14970]
  Orai1 (121446617): calcium release-activated calcium channel protein 1 [K16056]
  Star (121462430): steroidogenic acute regulatory protein, mitochondrial [K16931]
  E2f1 (121460216): transcription factor E2F1 [K17454]
  Aip (121453891): AH receptor-interacting protein [K17767]
  Aipl1 (121457054): AH receptor-interacting protein [K17767]
  Pde8a (121447381): high affinity cAMP-specific and IBMX-insensitive 3',5'-cyclic phosphodiesterase 8A [K18437; EC 3.1.4.53]
  Pde8b (121455887): high affinity cAMP-specific and IBMX-insensitive 3',5'-cyclic phosphodiesterase 8B isoform X1 [K18437; EC 3.1.4.53]
  Mrap (121461926): melanocortin-2 receptor accessory protein [K22398]
  Armc5 (121457521): armadillo repeat-containing protein 5 [K22499]

The pathway described above: Cushing syndrome - Microtus oregoni (creeping vole)
KEGG pathway morg04934
Class: Human Diseases > Endocrine and metabolic disease
